Organism: Beta vulgaris
Source: MapMan bin assignment (PLAZA 5.0)

Genes assigned to this bin (1):
- EL10Ac9g21624

MapMan bin: Carbohydrate metabolism > mannose metabolism > aldose 6-phosphate reductase
Identifier: 3.6.3
Parent bin: Carbohydrate metabolism > mannose metabolism
